DTDP-L-rhamnose biosynthesis in Sphingomonas aracearum

Class: Carbohydrate biosynthesis. Proteins placed by automatic annotation (unreviewed entries).

Member: dTDP-4-dehydrorhamnose 3,5-epimerase (EC 5.1.3.13). Genes: rfbC (DVW87_00730, A0A369W2J6)
  dTDP-4-dehydro-6-deoxy-alpha-D-glucose = dTDP-4-dehydro-beta-L-rhamnose [RHEA:16969]
